Nicotinate and nicotinamide metabolism in Heterocephalus glaber
Subsystem of 10181 (GEMsforTrophicLevels), a genome-scale metabolic model of Heterocephalus glaber. It holds 37 reactions and 59 genes.

1. HMR_0712, EC 1.1.1.42
   isocitrate + NADP+ -> AKG + CO2 + NADPH  (peroxisome)
   Genes: ENSHGLG00000000746 or Idh1 or Idh2
   Evidence: PMID 15173171, 10521434

2. HMR_3992, EC 1.6.2.2
   2 ferricytochrome B5 + NADH <-> 2 ferrocytochrome B5 + H+ + NAD+  (cytosol)
   Genes: Cyb5r5 or Cyb5r1 or ENSHGLG00000010377 or ENSHGLG00000013172 or ENSHGLG00000015075 or Cyb5r3 or Cyb5r4
   Evidence: PMID 2500149, 6841358, 7294831, 8143727

3. HMR_4228, EC 1.13.11.6
   3-hydroxyanthranilate + O2 -> 2-amino-3-carboxymuconate semialdehyde + H+  (cytosol)
   Genes: ENSHGLG00000017634
   Evidence: PMID 12007609

4. HMR_4263, EC 3.6.1.22
   H2O + NAD+ -> AMP + 2 H+ + nicotinamide D-ribonucleotide  (cytosol)
   Genes: Nudt12

5. HMR_4259, EC 3.5.1.42
   H2O + nicotinamide D-ribonucleotide -> H+ + NH3 + nicotinate ribonucleotide  (cytosol)
   Evidence: PMID 7021549

6. HMR_4252, EC 3.1.3.5
   H2O + nicotinate ribonucleotide -> nicotinate D-ribonucleoside + Pi  (cytosol)
   Genes: ENSHGLG00000001922 or Nt5c2 or Nt5e or Nt5m or Nt5c or Nt5c3a or Acp3 or Nt5c1a or Rbak or ENSHGLG00000015568 or ENSHGLG00000018979
   Evidence: PMID 11690631, 17405878, 6284244, 7999131

7. HMR_4253
   ATP + nicotinate D-ribonucleoside -> ADP + H+ + nicotinate ribonucleotide  (cytosol)
   Genes: ENSHGLG00000002714 or Nmrk2

8. HMR_4254, EC 2.4.2.11
   H+ + nicotinate + PRPP <-> nicotinate ribonucleotide + PPi  (cytosol)
   Genes: Naprt
   Evidence: PMID 17604275

9. HMR_4257, EC 2.7.7.1, 2.7.7.18
   ATP + H+ + nicotinate ribonucleotide <-> deamido-NAD + PPi  (cytosol)
   Genes: Nmnat1 or Nmnat3 or Nmnat2

10. HMR_4255, EC 3.6.1.22, 3.6.1.9
   deamido-NAD + H2O -> AMP + 2 H+ + nicotinate ribonucleotide  (cytosol)
   Genes: Nudt12 or Enpp3 or Enpp1
   Evidence: PMID 11579996, 11946484

11. HMR_4260, EC 6.3.5.1
   ATP + deamido-NAD + glutamine + H2O -> AMP + glutamate + H+ + NAD+ + PPi  (cytosol)
   Genes: Nadsyn1
   Evidence: PMID 11947665, 12547821, 2107886

12. HMR_4261, EC 6.3.5.1
   ATP + deamido-NAD + NH3 -> AMP + NAD+ + PPi  (cytosol)
   Genes: Nadsyn1

13. HMR_4662, EC 2.4.2.1
   nicotinate D-ribonucleoside + Pi -> H+ + nicotinate + ribose-1-phosphate  (cytosol)
   Genes: ENSHGLG00000003255 or Pnp or ENSHGLG00000010318
   Evidence: PMID 2301, 37803

14. HMR_8791, EC 2.4.2.1
   H+ + nicotinamide + ribose-1-phosphate <-> nicotinamide ribonucleoside + Pi  (cytosol)
   Genes: ENSHGLG00000003255 or Pnp or ENSHGLG00000010318

15. HMR_4265, EC 2.7.1.22
   ATP + nicotinamide ribonucleoside -> ADP + H+ + nicotinamide D-ribonucleotide  (cytosol)
   Genes: ENSHGLG00000002714 or Nmrk2

16. HMR_4262, EC 2.4.2.12
   nicotinamide D-ribonucleotide + PPi <-> H+ + nicotinamide + PRPP  (cytosol)
   Genes: ENSHGLG00000004359 or ENSHGLG00000005044 or Nampt or ENSHGLG00000013661 or ENSHGLG00000018367
   Evidence: PMID 12555668, 1443581, 14612543, 4344987, 6176238

17. HMR_7676, EC 2.1.1.1
   nicotinamide + SAM -> 1-methylnicotinamide + SAH  (cytosol)
   Genes: ENSHGLG00000015185

18. HMR_7677, EC 1.2.3.1
   1-methylnicotinamide + H2O + O2 -> H+ + H2O2 + N1-methyl-4-pyridone-5-carboxamide  (cytosol)
   Genes: Aox1

19. HMR_7678, EC 1.2.3.1
   1-methylnicotinamide + H2O + O2 -> H+ + H2O2 + N1-methyl-2-pyridone-5-carboxamide  (cytosol)
   Genes: Aox1

20. HMR_4251, EC 2.4.2.19
   2 H+ + PRPP + quinolinate -> CO2 + nicotinate ribonucleotide + PPi  (cytosol)
   Genes: Qprt
   Evidence: PMID 17868694

21. HMR_4264, EC 3.1.3.5
   H2O + nicotinamide D-ribonucleotide -> nicotinamide ribonucleoside + Pi  (cytosol)
   Genes: ENSHGLG00000001922 or Nt5c2 or Nt5e or Nt5m or Nt5c or Nt5c3a or Acp3 or Nt5c1a or ENSHGLG00000015568 or ENSHGLG00000018979

22. Nicotinamide-Nucleotide Adenylyltransferase (NMNATr), EC 2.7.4.6
   ATP + H+ + nicotinamide D-ribonucleotide -> NAD+ + PPi  (cytosol)
   Genes: Nmnat3 or Nmnat2

23. HMR_4267, EC 2.7.7.1
   ATP + H+ + nicotinamide D-ribonucleotide -> NAD+ + PPi  (mitochondria)
   Genes: Nmnat1 or Nmnat3 or Nmnat2

24. HMR_4268, EC 2.7.1.23
   ATP + NAD+ -> ADP + H+ + NADP+  (mitochondria)
   Genes: Nadk2 or ENSHGLG00000006966 or Nadk
   Evidence: PMID 11594753

25. HMR_4269, EC 2.7.1.23
   ATP + NAD+ -> ADP + H+ + NADP+  (cytosol)
   Genes: Nadk2 or ENSHGLG00000006966 or Nadk
   Evidence: PMID 11594753

26. HMR_4270, EC 3.1.3.2
   H2O + NADP+ -> NAD+ + Pi  (cytosol)
   Genes: ENSHGLG00000000178 or Acp6 or ENSHGLG00000004949 or Acp3 or Pxylp1 or Acp5 or Acp7

27. HMR_4276, EC 2.7.7.1
   ATP + H+ + nicotinate ribonucleotide <-> deamido-NAD + PPi  (nucleus)
   Genes: Nmnat1

28. HMR_4278, EC 6.3.5.1
   ATP + deamido-NAD + NH3 -> AMP + NAD+ + PPi  (nucleus)
   Genes: Nadsyn1

29. HMR_4279, EC 2.7.1.23
   ATP + NAD+ -> ADP + H+ + NADP+  (nucleus)
   Genes: Nadk2 or ENSHGLG00000006966 or Nadk
   Evidence: PMID 11594753

30. HMR_7142, EC 3.2.2.5
   H2O + NAD+ -> ADP-ribose + H+ + nicotinamide  (extracellular)
   Genes: Cd38 or Bst1

31. HMR_7143, EC 3.2.2.5
   H2O + NAD+ -> ADP-ribose + H+ + nicotinamide  (cytosol)
   Genes: Cd38 or Bst1

32. HMR_7623, EC 2.4.2.31
   [protein]-L-arginine + NAD+ -> [protein]-omega-N-(ADP-D-ribosyl)-L-arginine + H+ + nicotinamide  (cytosol)
   Genes: Sirt6 or Art4 or Art3 or Art5 or Art1

33. HMR_7625, EC 2.4.2.31
   [protein]-L-arginine + H2O + NAD+ -> [protein] + H+ + N(omega)-(ADP-D-ribosyl)-L-arginine + nicotinamide  (cytosol)
   Genes: Sirt6 or Art4 or Art3 or Art5 or Art1

34. HMR_7627, EC 3.2.2.5
   H2O + NADP+ -> ADP-ribose-2-phosphate + H+ + nicotinamide  (cytosol)
   Genes: Cd38 or Bst1

35. HMR_8788, EC 3.2.2.5
   H2O + NADP+ -> ADP-ribose-2-phosphate + H+ + nicotinamide  (extracellular)
   Genes: Cd38 or Bst1

36. HMR_8790, EC 2.7.7.1
   ATP + H+ + nicotinamide D-ribonucleotide -> NAD+ + PPi  (nucleus)
   Genes: Nmnat1

37. Nicotinate-Nucleotide Adenylyltransferase, Mitochondrial (NNATm), EC 2.7.7.18
   ATP + H+ + nicotinate ribonucleotide -> PPi + deamido-NAD  (mitochondria)
   Genes: Nmnat3
   Evidence: PMID 12574164

Genes: ENSHGLG00000000746, Idh1, Idh2, Cyb5r5, Cyb5r1, ENSHGLG00000010377, ENSHGLG00000013172, ENSHGLG00000015075, Cyb5r3, Cyb5r4, ENSHGLG00000017634, Qprt, ENSHGLG00000001922, Nt5c2, Nt5e, Nt5m, Nt5c, Nt5c3a, Acp3, Nt5c1a, Rbak, ENSHGLG00000015568, ENSHGLG00000018979, ENSHGLG00000002714, Nmrk2, Naprt, Nudt12, Enpp3, Enpp1, Nmnat1, Nmnat3, Nmnat2, Nadsyn1, ENSHGLG00000004359, ENSHGLG00000005044, Nampt, ENSHGLG00000013661, ENSHGLG00000018367, Nadk2, ENSHGLG00000006966, Nadk, ENSHGLG00000000178, Acp6, ENSHGLG00000004949, Pxylp1, Acp5, Acp7, ENSHGLG00000003255, Pnp, ENSHGLG00000010318, Cd38, Bst1, Sirt6, Art4, Art3, Art5, Art1, ENSHGLG00000015185, Aox1